A KEGG organism pathway
Organism: Fluviicola taffensis (Prokaryotes > Bacteria > Bacteroidota > Fluviicola)
Projected from a reference pathway through KEGG orthologs, so not all of it need apply to this organism.

Reactions:
  UDP-glucose => UDP-glucuronate. UDP-glucose + H2O + 2 NAD+ <=> UDP-glucuronate + 2 NADH + 2 H+ (R00286, EC 1.1.1.22). Catalysed by UDPglucose 6-dehydrogenase: Fluta_2059.
  D-Glucuronolactone <=> D-Glucarate. D-Glucuronolactone + NAD+ + 2 H2O <=> D-Glucarate + NADH + H+ (R02957, EC 1.2.1.3). Catalysed by aldehyde dehydrogenase (NAD+): Fluta_1926, Fluta_3088.
  2,5-Dioxopentanoate <=> 2-Oxoglutarate. 2,5-Dioxopentanoate + NADP+ + H2O <=> 2-Oxoglutarate + NADPH + H+ (R00264, EC 1.2.1.26, 1.2.1.3). Catalysed by aldehyde dehydrogenase (NAD+): Fluta_1926, Fluta_3088; 2,5-dioxopentanoate dehydrogenase: Fluta_2463.

This pathway is Ascorbate and aldarate metabolism - Fluviicola taffensis.
KEGG pathway fte00053
Class: Metabolism > Carbohydrate metabolism
